Organism: Erigeron canadensis
Source: MapMan bin assignment (PLAZA 5.0)

Genes assigned to this bin (1):
- ECA232G5048

MapMan bin: Vesicle trafficking > post-Golgi trafficking > target membrane fusion > regulation > regulatory protein (VPS45)
Identifier: 22.3.5.2.1
Parent bin: Vesicle trafficking > post-Golgi trafficking > target membrane fusion > regulation
